One subsystem of EMBL GEMs Photobacterium halotolerans DSM 18316, a genome-scale metabolic model of Photobacterium halotolerans DSM 18316: 5 reactions and 1 gene.
The model file names no subsystems; reactions are grouped by the subsystem or pathway that their identifiers have in BiGG, VMH, KEGG or MetaCyc, so a group may be only a fragment of its pathway.

1. Protocatechuate 3 4 dioxygenase, EC 1.13.11.3
   O2 + 3,4-Dihydroxybenzoate → 2 H+ + Cis,cis-Butadiene-1,2,4-tricarboxylate  (cytosol)

2. MUCCY kt, EC 5.5.1.2
   H+ + Cis,cis-Butadiene-1,2,4-tricarboxylate → 4-Carboxymuconolactone  (cytosol)

3. 4CMLCL kt, EC 4.1.1.44
   H+ + 4-Carboxymuconolactone → CO2 + 5-Oxo-4,5-dihydrofuran-2-acetate  (cytosol)

4. 3-oxoadipate enol-lactone hydrolase, EC 3.1.1.24
   H2O + 5-Oxo-4,5-dihydrofuran-2-acetate → H+ + 3-Oxoadipate  (cytosol)
   Genes: WP_051288357.1

5. 3-oxoadipate CoA-transferase, EC 2.8.3.6
   Succinyl-CoA + 3-Oxoadipate → 3-Oxoadipyl-CoA + Succinate  (cytosol)

Subsystem: Aromatic Compounds Degradation, B Ketoadipate pathway